One subsystem of 1463165.411 (emmamglass/ProbioticsAndWomensHealth), a genome-scale metabolic model of Klebsiella quasipneumoniae: 17 reactions and 22 genes.
The model file names no subsystems; reactions are grouped by the subsystem or pathway that their identifiers have in BiGG, VMH, KEGG or MetaCyc, so a group may be only a fragment of its pathway.
The model names genes by KEGG entries, such as kpu:KP1_0899. These are probably homologs, not this organism's own genes.

- 2 Pyruvate + H+ → CO2 + (2S)-2-hydroxy-2-methyl-3-oxobutanoate in the cytosol. (S)-2-acetolactate pyruvate-lyase (carboxylating) (EC 2.2.1.6, 4.1.3.18), encoded by kpu:KP1_0899 or ebu:CUC76_19490 or rub:GBA63_11955 or msa:Mycsm_04004 or ebu:CUC76_15745 or ebu:CUC76_15750 or kpo:KPN2242_24355 or kqu:AVR78_19410 or kqu:AVR78_05185 or ebu:CUC76_11230.
- NADPH + H+ + (2S)-2-hydroxy-2-methyl-3-oxobutanoate ⇌ NADP + (2R)-2,3-dihydroxy-3-methylbutanoate in the cytosol. (R)-2,3-Dihydroxy-3-methylbutanoate:NADP+ oxidoreductase (isomerizing) (EC 1.1.1.86), encoded by kpn:KPN_04273.
- (2R)-2,3-dihydroxy-3-methylbutanoate → H2O + 3-Methyl-2-oxobutanoate in the cytosol. (R)-2,3-Dihydroxy-3-methylbutanoate hydro-lyase (EC 4.2.1.9), encoded by kpn:KPN_04270.
- Pyruvate + L-Valine ⇌ L-Alanine + 3-Methyl-2-oxobutanoate in the cytosol. Valine--Pyruvate Aminotransferase (EC 2.6.1.66), encoded by lhk:LHK_02491 or kqu:AVR78_03575 or kqu:AVR78_22700.
- H2O + Acetyl-CoA + 3-Methyl-2-oxobutanoate → CoA + H+ + 2-Isopropylmalate in the cytosol. 2-Isopropylmalate Synthase (EC 2.3.3.13, 4.1.3.12), encoded by kqu:AVR78_08610 or ebu:CUC76_21225 or rto:RTO_21930 or csci:HDCHBGLK_03218.
- 2-Isopropylmalate ⇌ H2O + 2-Isopropylmaleate in the cytosol. Isopropylmalate Isomerase (EC 4.2.1.33), encoded by kqu:AVR78_08595 or kpn:KPN_00078.
- 3-Isopropylmalate ⇌ 2-Isopropylmaleate + H2O in the cytosol. Isopropylmalate Isomerase (EC 4.2.1.33), encoded by kqu:AVR78_08595 or kpn:KPN_00078.
- (2S)-2-hydroxy-2-methyl-3-oxobutanoate ⇌ 2-Oxo-3-hydroxyisovalerate in the cytosol. (S)-2-Acetolactate methylmutase (EC 1.1.1.86, 5.4.99.3), encoded by kpn:KPN_04273.
- NADP + 2,3-Dihydroxy-isovalerate ⇌ NADPH + H+ + 2-Oxo-3-hydroxyisovalerate in the cytosol. (R)-2,3-Dihydroxy-3-methylbutanoate:NADP+ oxidoreductase (EC 1.1.1.86), encoded by kpn:KPN_04273.
- D-Citramalate ⇌ H2O + Citraconate in the cytosol. (R)-2-Methylmalate Hydro-Lyase (EC 4.2.1.35), encoded by kqu:AVR78_08595 or kpn:KPN_00078.
- Citraconate + H2O ⇌ D-erythro-3-Methylmalate in the cytosol. 2-methylmaleate hydratase, encoded by kqu:AVR78_08595 or kpn:KPN_00078.
- NAD + D-erythro-3-Methylmalate → NADH + CO2 + 2-Oxobutyrate in the cytosol. (2R,3S)-3-methylmalate:NAD+ oxidoreductase (EC 1.1.1.85), encoded by ebu:CUC76_11260.
- Pyruvate + H+ + 2-Oxobutyrate ⇌ CO2 + 2-Aceto-2-hydroxybutanoate in the cytosol. Acetolactate Synthase (EC 2.2.1.6), encoded by kpu:KP1_0899 or ebu:CUC76_19490 or rub:GBA63_11955 or msa:Mycsm_04004 or ebu:CUC76_15745 or ebu:CUC76_15750 or kpo:KPN2242_24355 or kqu:AVR78_19410 or kqu:AVR78_05185 or ebu:CUC76_11230.
- 2-Aceto-2-hydroxybutanoate ⇌ (R)-3-Hydroxy-3-methyl-2-oxopentanoate in the cytosol. (S)-2-Aceto-2-hydroxybutanoate:NADP+ oxidoreductase (isomerizing) (EC 1.1.1.86, 5.4.99.3), encoded by kpn:KPN_04273.
- NADP + 2,3-Dihydroxy-3-methylvalerate ⇌ NADPH + H+ + (R)-3-Hydroxy-3-methyl-2-oxopentanoate in the cytosol. (R)-2,3-Dihydroxy-3-methylpentanoate:NADP+ oxidoreductase (EC 1.1.1.86), encoded by kpn:KPN_04273.
- 2,3-Dihydroxy-3-methylvalerate → H2O + 3MOP in the cytosol. Dihydroxy-Acid Dehydratase (EC 4.2.1.9), encoded by kpn:KPN_04270.
- NAD + 3-Isopropylmalate ⇌ 2-isopropyl-3-oxosuccinate + NADH + H+ in the cytosol. (2R,3S)-3-isopropylmalate:NAD+ oxidoreductase (EC 1.1.1.85), encoded by ebu:CUC76_11260.

Genes: kpu:KP1_0899, ebu:CUC76_19490, rub:GBA63_11955, msa:Mycsm_04004, ebu:CUC76_15745, ebu:CUC76_15750, kpo:KPN2242_24355, kqu:AVR78_19410, kqu:AVR78_05185, ebu:CUC76_11230, kqu:AVR78_08595, kpn:KPN_00078, lhk:LHK_02491, kqu:AVR78_03575, kqu:AVR78_22700, kqu:AVR78_08610, ebu:CUC76_21225, rto:RTO_21930, csci:HDCHBGLK_03218, kpn:KPN_04270, ebu:CUC76_11260, kpn:KPN_04273

Subsystem: Valine, leucine and isoleucine biosynthesis